One subsystem of AGORA2 Enterobacteriaceae bacterium 9 2 54FAA, a genome-scale metabolic model of Enterobacteriaceae bacterium 9 2 54FAA, version 2.01: 3 reactions and 4 genes.

1. Superoxide Dismutase, EC 1.15.1.1
   2 H+ + 2 superoxide => Hydrogen peroxide + O2  (cytosol)
   Genes: 469613.3.peg.2243 or 469613.3.peg.3938

2. hydrogen peroxide reductase (thioredoxin), EC 1.11.1.7
   Hydrogen peroxide + Reduced thioredoxin => 2 H2O + Oxidized thioredoxin  (cytosol)
   Genes: 469613.3.peg.4152

3. Hydrogen-Peroxide:Hydrogen-Peroxide Oxidoreductase Ec:1.11.1.6
   2 Hydrogen peroxide => 2 H2O + O2  (cytosol)
   Genes: 469613.3.peg.918

Genes: 469613.3.peg.2243, 469613.3.peg.3938, 469613.3.peg.4152, 469613.3.peg.918

Subsystem: ROS detoxification